Pathway: Nucleotide excision repair - Saccharobesus litoralis
KEGG pathway cate03420
Organism: Saccharobesus litoralis (Prokaryotes > Bacteria > other Gammaproteobacteria > Saccharobesus)
The steps and any description are KEGG's general ones. This genome's genes are matched to them by orthology.
Class: Genetic Information Processing > Replication and repair

Nucleotide excision repair (NER) is a mechanism to recognize and repair bulky DNA damage caused by compounds, environmental carcinogens, and exposure to UV-light. In humans hereditary defects in the NER pathway are linked to at least three diseases: xeroderma pigmentosum (XP), Cockayne syndrome (CS), and trichothiodystrophy (TTD). The repair of damaged DNA involves at least 30 polypeptides within two different sub-pathways of NER known as transcription-coupled repair (TCR-NER) and global genome repair (GGR-NER). TCR refers to the expedited repair of lesions located in the actively transcribed strand of genes by RNA polymerase II (RNAP II). In GGR-NER the first step of damage recognition involves XPC-hHR23B complex together with XPE complex (in prokaryotes, uvrAB complex). The following steps of GGR-NER and TCR-NER are similar.

Genes:
- C2869_16065: transcription-repair coupling factor [K03723; EC 5.6.2.4]
- C2869_00920: excinuclease ABC subunit UvrA [K03701]
- C2869_16135: excinuclease ABC subunit B [K03702]
- uvrC (C2869_17580): excinuclease ABC subunit C [K03703]
- C2869_07975: DNA helicase II [K03657; EC 5.6.2.4]
- C2869_09050: DNA polymerase I [K02335; EC 2.7.7.7]
- ligA (C2869_17410): DNA ligase [K01972; EC 6.5.1.2]
